One subsystem of 9685 (GEMsforTrophicLevels), a genome-scale metabolic model of Felis catus: 16 reactions and 43 genes.

1. HMR_0703, EC 1.2.1.2
   2 H+ + 2 NADPH + palmitoyl-CoA -> CoA + hexadecanol + 2 NADP+  (peroxisome)
   Genes: ENSFCAG00000000237 or ENSFCAG00000024350
   Evidence: PMID 15220348

2. HMR_0706, EC 2.3.1.42
   1-palmitoyl-dihydroxyacetone-phosphate + hexadecanol -> GO3P + H+ + palmitate  (peroxisome)
   Genes: ENSFCAG00000005296
   Evidence: PMID 10215861, 10692424, 10415121

3. HMR_0705, EC 2.3.1.42
   DHAP + palmitoyl-CoA -> 1-palmitoyl-dihydroxyacetone-phosphate + CoA  (peroxisome)
   Genes: ENSFCAG00000005296
   Evidence: PMID 10215861, 9536089, 11237722, 8186247

4. HMR_0708, EC 2.3.1.42
   GO3P + H+ + NADPH -> 1-hexadecylglycerol-3-phosphate + NADP+  (cytosol)
   Genes: ENSFCAG00000005296
   Evidence: PMID 2335525

5. HMR_7598, EC 3.1.3.4
   2-acyl-1-alkyl-sn-glycero-3-phosphate + H2O -> 1-alkyl-2-acylglycerol + Pi  (cytosol)
   Genes: ENSFCAG00000003568 or ENSFCAG00000004912 or ENSFCAG00000008518 or ENSFCAG00000014266 or ENSFCAG00000024319 or ENSFCAG00000026781 or ENSFCAG00000027035 or ENSFCAG00000027974 or ENSFCAG00000029735 or ENSFCAG00000042026 or ENSFCAG00000043841

6. HMR_7600, EC 2.7.8.2
   1-alkyl-2-acylglycerol + CDP-choline -> 1-radyl-2-acyl-sn-glycero-3-phosphocholine + CMP + H+  (cytosol)
   Genes: ENSFCAG00000010111 or ENSFCAG00000030275

7. HMR_7615, EC 3.1.1.4
   1-radyl-2-acyl-sn-glycero-3-phosphocholine + H2O -> 1-organyl-2-lyso-sn-glycero-3-phosphocholine + H+ + fatty acid pool  (cytosol)
   Genes: ENSFCAG00000001309 or ENSFCAG00000001316 or ENSFCAG00000001911 or ENSFCAG00000002812 or ENSFCAG00000002894 or ENSFCAG00000004906 or ENSFCAG00000005165 or ENSFCAG00000007350 or ENSFCAG00000007352 or ENSFCAG00000007353 or ENSFCAG00000026280 or ENSFCAG00000033322 or ENSFCAG00000038683 or ENSFCAG00000039334 or ENSFCAG00000040049 or ENSFCAG00000041746

8. HMR_7614, EC 2.3.1.23
   1-organyl-2-lyso-sn-glycero-3-phosphocholine + acyl-CoA pool -> 1-radyl-2-acyl-sn-glycero-3-phosphocholine + CoA  (cytosol)
   Genes: ENSFCAG00000000783 or ENSFCAG00000001741 or ENSFCAG00000004289 or ENSFCAG00000027346

9. HMR_7604, EC 2.7.8.1
   1-alkenyl-2-acylglycerol + CDP-ethanolamine <-> CMP + H+ + O-1-alk-1-enyl-2-acyl-sn-glycero-3-phosphoethanolamine  (cytosol)
   Genes: ENSFCAG00000010111 or ENSFCAG00000032898

10. HMR_7603, EC 3.1.1.4
   H2O + O-1-alk-1-enyl-2-acyl-sn-glycero-3-phosphoethanolamine -> 1-(1-alkenyl)-sn-glycero-3-phosphoethanolamine + H+ + fatty acid pool  (cytosol)
   Genes: ENSFCAG00000001309 or ENSFCAG00000001316 or ENSFCAG00000001911 or ENSFCAG00000002812 or ENSFCAG00000002894 or ENSFCAG00000004906 or ENSFCAG00000005165 or ENSFCAG00000007350 or ENSFCAG00000007352 or ENSFCAG00000007353 or ENSFCAG00000026280 or ENSFCAG00000033322 or ENSFCAG00000038683 or ENSFCAG00000039334 or ENSFCAG00000040049 or ENSFCAG00000041746

11. HMR_7602, EC 2.3.1.23
   1-(1-alkenyl)-sn-glycero-3-phosphoethanolamine + acyl-CoA pool -> CoA + O-1-alk-1-enyl-2-acyl-sn-glycero-3-phosphoethanolamine  (cytosol)
   Genes: ENSFCAG00000000783 or ENSFCAG00000001741 or ENSFCAG00000004289 or ENSFCAG00000027346

12. HMR_7605, EC 3.1.4.4
   H2O + O-1-alk-1-enyl-2-acyl-sn-glycero-3-phosphoethanolamine -> 2-acyl-1-(1-alkenyl)-sn-glycero-3-phosphate + ethanolamine + H+  (cytosol)
   Genes: ENSFCAG00000001028 or ENSFCAG00000007116 or ENSFCAG00000008040 or ENSFCAG00000011100

13. HMR_7606, EC 3.1.4.38
   1-(1-alkenyl)-sn-glycero-3-phosphoethanolamine + H2O -> 1-(1-alkenyl)-sn-glycerol + ethanolamine-phosphate + H+  (cytosol)
   Genes: ENSFCAG00000001574

14. HMR_7607, EC 3.1.4.39
   1-(1-alkenyl)-sn-glycero-3-phosphoethanolamine + H+ + H2O -> 1-(1-alkenyl)-sn-glycero-3-phosphate + ethanolamine  (cytosol)
   Genes: ENSFCAG00000010937

15. HMR_7610, EC 2.7.8.2
   1-alkyl-2-acetyl-sn-glycerol + CDP-choline <-> 2-acetyl-1-alkyl-sn-glycero-3-phosphocholine + CMP + H+  (cytosol)
   Genes: ENSFCAG00000010111 or ENSFCAG00000030275

16. fatty acyl-CoA reduction
   2 H+ + 2 NADPH + acyl-CoA pool -> CoA + 2 NADP+ + Hydroxy Alkyl Chain  (peroxisome)
   Genes: ENSFCAG00000000237 or ENSFCAG00000024350

Subsystem: Ether lipid metabolism